Protoporphyrin-IX biosynthesis in Pueribacillus theae

Class: Porphyrin-containing compound metabolism. Proteins placed by automatic annotation (unreviewed entries).

Sub-pathway: 5-aminolevulinate from L-glutamyl-tRNA(Glu)
Step 1 of 2: glutamyl-tRNA reductase (EC 1.2.1.70). Genes: hemA (DCC39_17430, A0A2U1JMM8)
  (S)-4-amino-5-oxopentanoate + tRNA(Glu) + NADP(+) = L-glutamyl-tRNA(Glu) + NADPH + H(+) [RHEA:12344]
Step 2 of 2: glutamate-1-semialdehyde 2,1-aminomutase (EC 5.4.3.8). Genes: hemL (DCC39_17405, A0A2U1JNF0), hemL (DCC39_16055, A0A2U1JS74)
  (S)-4-amino-5-oxopentanoate = 5-aminolevulinate [RHEA:14265]

Sub-pathway: coproporphyrinogen-III from 5-aminolevulinate
Step 1 of 4: porphobilinogen synthase (EC 4.2.1.24). Genes: DCC39_17410 (A0A2U1JN29)
  2 5-aminolevulinate = porphobilinogen + 2 H2O + H(+) [RHEA:24064]
Step 4 of 4: uroporphyrinogen decarboxylase (EC 4.1.1.37). Genes: hemE (DCC39_09050, A0A2U1K3Q6)
  uroporphyrinogen III + 4 H(+) = coproporphyrinogen III + 4 CO2 [RHEA:19865]
